# Fructose and mannose metabolism - Acidianus sulfidivorans
KEGG pathway asul00051
Organism: Acidianus sulfidivorans (Prokaryotes > Archaea > Thermoproteota > Acidianus)
Projected from a reference pathway through KEGG orthologs, so not all of it need apply to this organism.
Only part of this genome's gene assignments is listed here.
Class: Metabolism > Carbohydrate metabolism

GDP-Man biosynthesis, Fru-6P => GDP-Man (module M01000, complete in this genome)
(1) D-Fructose 6-phosphate <=> D-Mannose 6-phosphate. D-Mannose 6-phosphate <=> D-Fructose 6-phosphate (R00772, EC 5.3.1.8). Catalysed by glucose/mannose-6-phosphate isomerase: DFR86_05180.
(2) D-Mannose 6-phosphate <=> D-Mannose 1-phosphate (R01818, EC 5.4.2.8). Catalysed by phosphomannomutase / phosphoglucomutase: glmM (DFR86_06990); mannose-1-phosphate guanylyltransferase / phosphomannomutase: DFR86_02750.
(3) D-Mannose 1-phosphate => GDP-mannose. GTP + D-Mannose 1-phosphate <=> Diphosphate + GDP-mannose (R00885, EC 2.7.7.13). Catalysed by mannose-1-phosphate guanylyltransferase: DFR86_08785; mannose-1-phosphate guanylyltransferase / phosphomannomutase: DFR86_02750.

Further reactions
* D-Fructose 1,6-bisphosphate => D-Fructose 6-phosphate. D-Fructose 1,6-bisphosphate + H2O <=> D-Fructose 6-phosphate + Orthophosphate (R00762, EC 3.1.3.11). Catalysed by fructose 1,6-bisphosphate aldolase/phosphatase: DFR86_06475.
* D-Fructose 1,6-bisphosphate <=> D-Glyceraldehyde 3-phosphate. D-Fructose 1,6-bisphosphate <=> Glycerone phosphate + D-Glyceraldehyde 3-phosphate (R01068, EC 4.1.2.13). Catalysed by fructose 1,6-bisphosphate aldolase/phosphatase: DFR86_06475; fructose-bisphosphate aldolase, class I: DFR86_08125.
* D-Glyceraldehyde 3-phosphate <=> Glycerone phosphate (R01015, EC 5.3.1.1). Catalysed by triosephosphate isomerase (TIM): tpiA (DFR86_07360).
* D-Fructose 1-phosphate <=> Glycerone phosphate + D-Glyceraldehyde (R02568, EC 4.1.2.13). Catalysed by fructose 1,6-bisphosphate aldolase/phosphatase: DFR86_06475; fructose-bisphosphate aldolase, class I: DFR86_08125.

Modules complete in this genome
* GDP-Man biosynthesis, Fru-6P => GDP-Man (M01000)
